Thiamine diphosphate biosynthesis in Ploceus nigricollis

Class: Cofactor biosynthesis. Proteins placed by automatic annotation (unreviewed entries).

Sub-pathway: thiamine diphosphate from thiamine
Step 1 of 1. Genes: Tpk1 (PLONIG_R02855, A0A7L0Y7Y0)
  thiamine + UTP = thiamine diphosphate + UMP + H(+) [RHEA:79423]
